# RNA processing > RNA modification > tRNA methylation > tRNA adenosine-methyltransferase (TRM13)

Organism: Tripterygium wilfordii
Source: MapMan bin assignment (PLAZA 5.0)

Genes assigned to this bin (1):
- TWI14G0400

Identifier: 16.5.7.12
Parent bin: RNA processing > RNA modification > tRNA methylation
